Target: Cep120
Organism: Rattus norvegicus (translated from human by orthology)
Evidence: text mining, prediction, high-throughput screens or automatic expansion of pathway diagrams; not curated as such by hand
Identifier: D4A3J3

Text-mined or predicted regulation:
- Transcription factors without a cited paper, each regulates transcription of Cep120: A0A8I5ZMQ8, E2f4, Ets1, Foxa1, Foxp1, Gata3, Prdm14, Tfap2c [PAZAR, DoRothEA confidence D]; A6HID6, Atf4 [ReMap, DoRothEA confidence D]; A6K2T4 [HOCOMOCO, ReMap, DoRothEA confidence C]